Receptor: EPOR
Organism: Equus caballus

Ligands in cell-cell communication lists:
1. EPO (Erythropoietin): listed by ConnectomeDB2025; inferred from the human pair; PMID 10318834, 11124255, 9442088, 9808045